Osmoregulated periplasmic glucan (OPG) biosynthesis in Bordetella ansorpii

Class: Glycan metabolism. Proteins placed by automatic annotation (unreviewed entries).

Other members. Genes: mdoG (SAMEA3906486_02467, A0A157SGR0), mdoH (SAMEA3906486_02468, A0A157SGT4)
